Path2Models BMID000000142661: Retinol metabolism
Organism: Erwinia sp. (strain Ejp617)
2 reactions and 2 genes.
The model assigns no subsystems; reactions are grouped by the KEGG pathway of their KEGG reaction, so a group may be only a fragment of its pathway. Arrows are two-way because the pipeline did not curate directions.

reaction | equation | compartment | EC | gene rule | PMID
MNXR4592_i: retinol:NAD+ oxidoreductase | H(+) + NADH(2-) + retinal <=> all-trans-retinol + NAD(+) | intracellular | 1.1.1.1, 1.1.1.105 | EJP617_21800 or EJP617_33510 | -
MNXR4593_i: retinol: NADP+ oxidoreductase | H(+) + retinal + NADPH <=> all-trans-retinol + NADP(+) | intracellular | 1.1.1.-, 1.1.1.105, 1.1.1.300 | EJP617_21800 or EJP617_33510 | -

Genes: EJP617_21800, EJP617_33510